Pyrimidine salvage in Natribaculum luteum IBRC-M 10912

Genome GCF_023008545.1 (Euryarchaeota); 6 of 11 orthologous groups present.

- Cdd, Cytidine deaminase (COG0295; EC 3.5.4.5): MU558_RS01065 (WP_246971194.1, 135 aa)
- SsnA, Cytosine deaminase (COG0402; EC 3.5.4.1): MU558_RS08355 (WP_246974149.1, 430 aa), MU558_RS13785 (WP_246967070.1, 338 aa)
- Upp, Uracil phosphoribosyltransferase (COG0035; EC 2.4.2.9): MU558_RS06610 (WP_246973136.1, 225 aa)
- DeoA, Thymidine phosphorylase (COG0213; EC 2.4.2.4): MU558_RS02780 (WP_246971761.1, 492 aa)
- NrdA, Ribonucleotide reductase alpha subunit (COG0209; EC 1.17.4.1): MU558_RS00710 (WP_246971054.1, 1035 aa), MU558_RS18235 (WP_246970498.1, 576 aa)
- Udp, Uridine phosphorylase (COG2820; EC 2.4.2.3): MU558_RS01050 (WP_246971186.1, 273 aa), MU558_RS10585 (WP_246966240.1, 242 aa)
Not found in this genome: PyrR (COG2065), Udk (COG0572), NrdB (COG0208), Tdk (COG1435), URH1 (COG1957)
